Organism: Eucalyptus grandis
Source: MapMan bin assignment (MapMan 3, Phytozome 201)

Genes assigned to this bin (10):
EUGRSUZ_K01728, EUGRSUZ_F04306, EUGRSUZ_K01786, EUGRSUZ_L00813, EUGRSUZ_F01303, EUGRSUZ_F01347, EUGRSUZ_L03075, LOC104425462, LOC104429962, EUGRSUZ_F01333

MapMan bin: signalling > receptor kinases > leucine rich repeat VIII > VIII-2
Identifier: 30.2.8.2
Parent bin: signalling > receptor kinases > leucine rich repeat VIII
